Organism: Brassica oleracea
Source: MapMan bin assignment (PLAZA 5.0)

Genes assigned to this bin (1):
- BolC7t42325H

MapMan bin: Cell cycle organisation > cell cycle control > cyclin-dependent regulation > cyclin activities > cyclin (CYCL)
Identifier: 13.1.1.1.8
Parent bin: Cell cycle organisation > cell cycle control > cyclin-dependent regulation > cyclin activities
